MapMan bin: Protein homeostasis > protein quality control > plastidial Hsp70 chaperone system > nucleotide exchange factor (CGE)
Species: Physcomitrium patens
Database: MapMan bin assignment (PLAZA 5.0)
Identifier: 19.1.4.3
Parent bin: Protein homeostasis > protein quality control > plastidial Hsp70 chaperone system

Genes assigned to this bin (2):
- LOC112289777 (uncharacterized LOC112289777)
- LOC112280935 (uncharacterized LOC112280935)
